EMBL GEMs Friedmanniella sagamiharensis DSM 21743: Nucleotide Salvage Pathway
Organism: Friedmanniella sagamiharensis DSM 21743
84 reactions and 60 genes.
The model file names no subsystems; reactions are grouped by the subsystem or pathway that their identifiers have in BiGG, VMH, KEGG or MetaCyc, so a group may be only a fragment of its pathway.

reaction | equation | compartment | EC | gene rule | PMID
Adenosine deaminase | Adenosine + H+ + H2O -> Inosine + Ammonium | cytosol | 3.5.4.4 | WP_091072567.1 or WP_091077704.1 | -
Inosine hydrolase | H2O + Inosine -> Hypoxanthine + D-Ribose | cytosol | 3.2.2.8 | WP_091073676.1 or WP_091074299.1 or WP_091075466.1 | -
Hypoxanthine dehydrogenase | H2O + Hypoxanthine + Nicotinamide adenine dinucleotide -> H+ + Nicotinamide adenine dinucleotide - reduced + Xanthine | cytosol | 1.17.1.4 | WP_091075359.1 and WP_091075361.1 | -
Purine-nucleoside phosphorylase (Xanthosine) | Phosphate + Xanthosine <-> Alpha-D-Ribose 1-phosphate + Xanthine | cytosol | 2.4.2.1 | WP_091072631.1 | -
Purine-nucleoside phosphorylase (Adenosine) | Adenosine + Phosphate <-> Adenine + Alpha-D-Ribose 1-phosphate | cytosol | 2.4.2.1 | WP_091072631.1 | -
Adenine phosphoribosyltransferase | Adenine + 5-Phospho-alpha-D-ribose 1-diphosphate -> AMP + Diphosphate | cytosol | 2.4.2.8 | WP_091079726.1 | -
Purine-nucleoside phosphorylase (Deoxyadenosine) | Deoxyadenosine + Phosphate <-> 2-Deoxy-D-ribose 1-phosphate + Adenine | cytosol | 2.4.2.1 | WP_091072631.1 | -
Purine-nucleoside phosphorylase (Deoxyguanosine) | Deoxyguanosine + Phosphate <-> 2-Deoxy-D-ribose 1-phosphate + Guanine | cytosol | 2.4.2.4 | WP_091072631.1 | -
Purine-nucleoside phosphorylase (Deoxyinosine) | Deoxyinosine + Phosphate <-> 2-Deoxy-D-ribose 1-phosphate + Hypoxanthine | cytosol | 2.4.2.4 | WP_091072631.1 | -
Thymidine phosphorylase | Phosphate + Thymidine <-> 2-Deoxy-D-ribose 1-phosphate + Thymine | cytosol | 2.4.2.4 | WP_091073521.1 | -
Hypoxanthine phosphoribosyltransferase (Hypoxanthine) | Hypoxanthine + 5-Phospho-alpha-D-ribose 1-diphosphate -> IMP + Diphosphate | cytosol | 2.4.2.8 | WP_091074184.1 or WP_091078613.1 | -
Purine-nucleoside phosphorylase (Inosine) | Inosine + Phosphate <-> Hypoxanthine + Alpha-D-Ribose 1-phosphate | cytosol | 2.4.2.15 | WP_091072631.1 | -
Purine-nucleoside phosphorylase (Guanosine) | Guanosine + Phosphate <-> Guanine + Alpha-D-Ribose 1-phosphate | cytosol | 2.4.2.15 | WP_091072631.1 | -
Guanine deaminase | Guanine + H+ + H2O -> Ammonium + Xanthine | cytosol | 3.5.4.3 | WP_091075368.1 or WP_091076037.1 | -
Xanthine dehydrogenase | H2O + Nicotinamide adenine dinucleotide + Xanthine -> H+ + Nicotinamide adenine dinucleotide - reduced + Urate | cytosol | 1.17.1.4 | WP_091075359.1 and WP_091075361.1 | -
Xanthine phosphoribosyltransferase | 5-Phospho-alpha-D-ribose 1-diphosphate + Xanthine -> Diphosphate + Xanthosine 5'-phosphate | cytosol | 2.4.2.8 | WP_091074184.1 | -
Guanine phosphoribosyltransferase | Guanine + 5-Phospho-alpha-D-ribose 1-diphosphate -> GMP + Diphosphate | cytosol | 2.4.2.8 | WP_091074184.1 | -
Guanylate kinase (GMP:ATP) | ATP + GMP <-> ADP + GDP | cytosol | 2.7.4.8 | WP_091073710.1 or WP_091073882.1 | -
Adenylate kinase | AMP + ATP <-> 2 ADP | cytosol | 2.7.4.3 | WP_091075539.1 | -
Adentylate kinase (GTP) | AMP + GTP <-> ADP + GDP | cytosol | 2.7.4.4 | WP_091075539.1 | -
Adenosine kinase | Adenosine + ATP -> ADP + AMP + H+ | cytosol | 2.7.1.74 | WP_091075539.1 | -
ADPribose diphosphatase | ADPribose + H2O -> AMP + 2 H+ + Alpha-D-Ribose 5-phosphate | cytosol | 3.6.1.13 | WP_091072816.1 or WP_091074330.1 or WP_091074956.1 or WP_091079423.1 or WP_091081009.1 | -
Ap4A synthetase | 2 ATP + H+ -> P1,P4-Bis(5'-adenosyl) tetraphosphate + Diphosphate | cytosol | 2.7.7 | WP_091079172.1 | -
Ap4A hydrolase | P1,P4-Bis(5'-adenosyl) tetraphosphate + H2O -> 2 ADP + 2 H+ | cytosol | 3.6.1.41 | WP_091073506.1 | -
ATP amine hydrolysis (spontaneous) | ATP + H+ + H2O -> ITP + Ammonium | cytosol | 3.5.4.18 | none (spontaneous) | -
Adentylate kinase (ITP) | AMP + ITP <-> ADP + IDP | cytosol | - | WP_091075539.1 | -
Nucleoside-triphosphatase (ITP) | H2O + ITP -> H+ + IDP + Phosphate | cytosol | 3.6.1.5 | WP_091074048.1 | -
Nucleoside triphosphate pyrophosphorylase (itp) | H2O + ITP -> H+ + IMP + Diphosphate | cytosol | 3.6.1.8 | WP_091073129.1 | -
Cytosine deaminase | Cytosine + H+ + H2O -> Ammonium + Uracil | cytosol | 3.5.4.1 | WP_091077894.1 or WP_091078007.1 | -
Uracil phosphoribosyltransferase | 5-Phospho-alpha-D-ribose 1-diphosphate + Uracil -> Diphosphate + UMP | cytosol | 2.4.2.9 | WP_091073165.1 or WP_091081016.1 | -
5'-nucleotidase (UMP) | H2O + UMP -> Phosphate + Uridine | cytosol | 3.1.3.5 | WP_091078136.1 | -
Uridine kinase  ATPUridine | ATP + Uridine -> ADP + H+ + UMP | cytosol | 2.7.1.48 | WP_091080862.1 | -
UMP kinase | ATP + UMP <-> ADP + UDP | cytosol | 2.7.4.4 | WP_091073852.1 or WP_091074446.1 or WP_091076528.1 | -
Uridine kinase (GTP:Uridine) | GTP + Uridine -> GDP + H+ + UMP | cytosol | 2.7.1.48 | WP_091080862.1 | -
Cytidine deaminase | Cytidine + H+ + H2O -> Ammonium + Uridine | cytosol | 3.5.4.5 | WP_091079017.1 | -
ATP:cytidine 5'-phosphotransferase | ATP + Cytidine -> ADP + CMP + H+ | cytosol | 2.7.1.48 | WP_091080862.1 | -
Cytidine kinase (GTP) | Cytidine + GTP -> CMP + GDP + H+ | cytosol | 2.7.1.48 | WP_091080862.1 | -
Cytidylate kinase (CMP) | ATP + CMP <-> ADP + CDP | cytosol | 2.7.4.25 | WP_091073852.1 or WP_091076528.1 | -
Nucleoside-diphosphate kinase (ATP:CDP) | ATP + CDP <-> ADP + CTP | cytosol | 2.7.4.6 | WP_091073192.1 | -
Nucleoside-triphosphatase (CTP) | CTP + H2O -> CDP + H+ + Phosphate | cytosol | 3.6.1.5 | WP_091074048.1 | -
Ribonucleoside-diphosphate reductase (CDP) | CDP + Reduced thioredoxin -> DCDP + H2O + Oxidized thioredoxin | cytosol | 1.17.4.1 | WP_091073566.1 or WP_091075470.1 | -
Cytidylate kinase (dCMP) | ATP + DCMP <-> ADP + DCDP | cytosol | 2.7.4.25 | WP_091073852.1 | -
Nucleoside-diphosphate kinase (ATP:dCDP) | ATP + DCDP <-> ADP + DCTP | cytosol | 2.7.4.6 | WP_091073192.1 | -
DCTP deaminase | DCTP + H+ + H2O -> DUTP + Ammonium | cytosol | 3.5.4.13 | WP_091076317.1 | -
DUTP diphosphatase | DUTP + H2O -> DUMP + H+ + Diphosphate | cytosol | 3.6.1.23 | WP_091072245.1 or WP_091079543.1 | -
5'-nucleotidase (dUMP) | DUMP + H2O -> Deoxyuridine + Phosphate | cytosol | 3.1.3.89 | WP_091078136.1 | -
Deoxyuridine kinase (ATP:Deoxyuridine) | ATP + Deoxyuridine -> ADP + DUMP + H+ | cytosol | 2.7.1.21 | WP_091073641.1 | -
Thymidylate synthase | DUMP + 5,10-Methylenetetrahydrofolate -> 7,8-Dihydrofolate + DTMP | cytosol | 2.1.1.45 | WP_091073130.1 or WP_091076148.1 | -
DTMP kinase | ATP + DTMP <-> ADP + DTDP | cytosol | 2.7.4.9 | WP_091078354.1 | -
Nucleoside-diphosphate kinase (ATP:dTDP) | ATP + DTDP <-> ADP + DTTP | cytosol | 2.7.4.6 | WP_091073192.1 | -
Nucleoside triphosphate pyrophosphorylase (dttp) | DTTP + H2O -> DTMP + H+ + Diphosphate | cytosol | 3.6.1.19 | WP_091072245.1 or WP_091080497.1 | -
5'-nucleotidase (dTMP) | DTMP + H2O -> Phosphate + Thymidine | cytosol | 3.1.3.89 | WP_091078136.1 | -
Thymidine kinase (ATP:thymidine) | ATP + Thymidine -> ADP + DTMP + H+ | cytosol | 2.7.1.21 | WP_091073641.1 | -
Uridylate kinase (dUMP) | ATP + DUMP <-> ADP + DUDP | cytosol | 2.7.4.9 | WP_091073852.1 | -
Nucleoside-diphosphate kinase (ATP:dUDP) | ATP + DUDP <-> ADP + DUTP | cytosol | 2.7.4.6 | WP_091073192.1 | -
Nucleoside triphosphate pyrophosphorylase (dctp) | DCTP + H2O -> DCMP + H+ + Diphosphate | cytosol | 3.6.1.65 | WP_091072245.1 or WP_091080497.1 | -
Nucleoside triphosphate pyrophosphorylase (ctp) | CTP + H2O -> CMP + H+ + Diphosphate | cytosol | 3.6.1.8 | WP_091080497.1 | -
Deoxyadenosine deaminase | Deoxyadenosine + H+ + H2O -> Deoxyinosine + Ammonium | cytosol | 3.5.4.4 | WP_091077704.1 | -
Diguanylate cyclase | 2 GTP -> 2 Diphosphate + Cyclic diguanosine monophosphate | cytosol | - | WP_091072896.1 or WP_091073377.1 or WP_091073584.1 or WP_091077500.1 or WP_091077551.1 or WP_091077554.1 or WP_091080805.1 | -
GTP diphosphohydrolase | GTP + 2 H2O -> GMP + 2 H+ + 2 Phosphate | cytosol | 3.6.1.5 | WP_091079720.1 | -
GTP amine hydrolysis (spontaneous) | GTP + H+ + H2O -> Ammonium + XTP | cytosol | - | none (spontaneous) | -
Nucleoside triphosphate pyrophosphorylase (xtp) | H2O + XTP -> H+ + Diphosphate + Xanthosine 5'-phosphate | cytosol | 3.6.1.66 | WP_091073129.1 | -
Linear diguanylate phosphodiesterase | H2O + 5-Phosphoguanylyl(3->5)guanosine -> 2 GMP + H+ | cytosol | - | - | -
Nucleoside-diphosphate kinase (ATP:GDP) | ATP + GDP <-> ADP + GTP | cytosol | 2.7.4.6 | WP_091073192.1 | -
Nucleoside-diphosphate kinase (ATP:UDP) | ATP + UDP <-> ADP + UTP | cytosol | 2.7.4.6 | WP_091073192.1 | -
Nucleoside triphosphate pyrophosphorylase (utp) | H2O + UTP -> H+ + Diphosphate + UMP | cytosol | 3.6.1.8 | WP_091080497.1 | -
Nicotinate-nucleotide adenylyltransferase | ATP + H+ + Nicotinate D-ribonucleotide <-> Deamino-NAD+ + Diphosphate | cytosol | 2.7.7.18 | WP_091073220.1 | -
5'-nucleotidase (UMP) | H2O + UMP -> Phosphate + Uridine | periplasm | 3.1.3.5 | WP_091072121.1 | -
Nucleoside-triphosphatase (GTP) | GTP + H2O -> GDP + H+ + Phosphate | cytosol | 3.6.5.6 | WP_091074048.1 | -
Nucleoside triphosphate pyrophosphorylase (gtp) | GTP + H2O -> GMP + H+ + Diphosphate | cytosol | 3.6.1.8 | WP_091080497.1 | -
Nucleoside triphosphate pyrophosphorylase (atp) | ATP + H2O -> AMP + H+ + Diphosphate | cytosol | 3.6.1.8 | WP_091080497.1 | -
Nucleoside triphosphate tripolyhydrolase | GTP + H2O -> Guanosine + Inorganic triphosphate | cytosol | - | WP_091076458.1 | -
Ribonucleoside-diphosphate reductase (ADP) | ADP + Reduced thioredoxin -> DADP + H2O + Oxidized thioredoxin | cytosol | 1.17.4.1 | WP_091073566.1 or WP_091075470.1 | -
Deoxyadenylate kinase | ATP + DAMP <-> ADP + DADP | cytosol | 2.7.4.3 | WP_091075539.1 or WP_091077035.1 | -
Nucleoside-diphosphate kinase (ATP:dADP) | ATP + DADP <-> ADP + DATP | cytosol | 2.7.4.6 | WP_091073192.1 | -
Nucleoside triphosphate pyrophosphorylase (datp) | DATP + H2O -> DAMP + H+ + Diphosphate | cytosol | 3.6.1.19 | WP_091080497.1 | -
Ribonucleoside-diphosphate reductase (GDP) | GDP + Reduced thioredoxin -> DGDP + H2O + Oxidized thioredoxin | cytosol | 1.17.4.1 | WP_091073566.1 or WP_091075470.1 | -
Deoxyguanylate kinase (dGMP:ATP) | ATP + DGMP <-> ADP + DGDP | cytosol | 2.7.4.8 | WP_091073710.1 or WP_091073882.1 | -
Nucleoside-diphosphate kinase (ATP:dGDP) | ATP + DGDP <-> ADP + DGTP | cytosol | 2.7.4.6 | WP_091073192.1 | -
Nucleoside triphosphate pyrophosphorylase (dgtp) | DGTP + H2O -> DGMP + H+ + Diphosphate | cytosol | 3.6.1.19 | WP_091080497.1 | -
Nucleoside triphosphate tripolyhydrolase | DGTP + H2O -> Deoxyguanosine + Inorganic triphosphate | cytosol | 3.1.5.1 | WP_091076458.1 or WP_091080135.1 | -
Ribonucleoside-diphosphate reductase (UDP) | Reduced thioredoxin + UDP -> DUDP + H2O + Oxidized thioredoxin | cytosol | 1.17.4.1 | WP_091073566.1 or WP_091075470.1 | -
Ribonucleoside-triphosphate reductase (ATP) (flavodoxin) | ATP + Flavodoxin (reduced) - obsolete -> DATP + H2O + Flavodoxin (oxidized) - obsolete | cytosol | - | - | -
Xanthosine hydrolase | H2O + Xanthosine -> D-Ribose + Xanthine | cytosol | 3.2.2.1 | WP_091073676.1 or WP_091075466.1 | -